# Photosynthesis > photophosphorylation > chlororespiration > NADH dehydrogenase-like (NDH) complex > assembly and maintenance > assembly factor (CRR9)

Organism: Coffea canephora
Source: MapMan bin assignment (PLAZA 5.0)

Genes assigned to this bin (1):
- Cc00_g03040

Identifier: 1.1.8.1.6.10
Parent bin: Photosynthesis > photophosphorylation > chlororespiration > NADH dehydrogenase-like (NDH) complex > assembly and maintenance
